MapMan bin: RNA biosynthesis > transcriptional regulation > bZIP  transcription factor superfamily > TGA transcription factor activity > transcription factor (TGA)
Species: Setaria viridis
Database: MapMan bin assignment (PLAZA 5.0)
Identifier: 15.5.4.4.1
Parent bin: RNA biosynthesis > transcriptional regulation > bZIP  transcription factor superfamily > TGA transcription factor activity

Genes assigned to this bin (16):
LOC117837488 LOC117842853 LOC117843506 LOC117844179 LOC117847003 LOC117851043 LOC117851513 LOC117851632 LOC117851846 LOC117857511 LOC117857558 LOC117858378 LOC117860217 LOC117861449 LOC117863788 LOC117867098
